# External stimuli response > symbiont > symbiosis signalling pathway > receptor kinase (SymRK/DMI2)

Organism: Erigeron canadensis
Source: MapMan bin assignment (PLAZA 5.0)

Genes assigned to this bin (1):
- ECA232G0426

Identifier: 26.10.1.3
Parent bin: External stimuli response > symbiont > symbiosis signalling pathway
